Organism: Fusarium oligoseptatum. Proteins placed by automatic annotation (unreviewed entries).

Sub-pathway: CTP from cytidine
Step 1 of 3: uridine/cytidine kinase (EC 2.7.1.48). Genes: CEP52_013065 (A0A428SVN9)
  uridine + ATP = UMP + ADP + H(+) [RHEA:16825]
  cytidine + ATP = CMP + ADP + H(+) [RHEA:24674]

Pathway: CTP biosynthesis via salvage pathway (pyrimidine metabolism) in Fusarium oligoseptatum.
